Organism: Melampsora larici-populina 98AG31. Proteins placed by automatic annotation (unreviewed entries).

Other members. Genes: MELLADRAFT_50916 (F4S9G6)

Pathway: iron-sulfur cluster biosynthesis (cofactor biosynthesis) in Melampsora larici-populina 98AG31.
